One subsystem of Gut microbiome atlas model msp_0231, a genome-scale metabolic model of unclassified Erysipelotrichaceae (metagenomic species pangenome msp_0231): 3 reactions.
The model file names no subsystems; reactions are grouped by the subsystem or pathway that their identifiers have in BiGG, VMH, KEGG or MetaCyc, so a group may be only a fragment of its pathway.

reaction | equation | compartment | EC | gene rule | PMID
rxn07679 | H2O + trans-2-Enoyl-OPC8-CoA => 3-Hydroxy-OPC8-CoA | cytosol | 4.2.1.17, 4.2.1.74 | - | -
rxn07683 | H2O + trans-2-Enoyl-OPC6-CoA => 3-Hydroxy-OPC6-CoA | cytosol | 4.2.1.17, 4.2.1.74 | - | -
rxn07687 | H2O + trans-2-Enoyl-OPC4-CoA => 3-Hydroxy-OPC4-CoA | cytosol | 4.2.1.17, 4.2.1.74 | - | -

Subsystem: alpha-Linolenic acid metabolism